A KEGG organism pathway
Organism: Vulpes vulpes (red fox) (Eukaryotes > Animals > Mammals > Carnivora)
Derived from the reference map by orthology, which does not show that the pathway is active here.

Interactions and regulation (reference wiring, genes placed by orthology):
Key: -> activation, -| inhibition, => induced expression, =| repressed expression, --- binding, -+- dissociation, ..> indirect effect, -/- lost interaction, ... state change.
Acetylcholine -> CHRNA6
Nicotine --- CHRNA6
4-Aminobutanoate -> GABRA5 group (GABRA5, GABRA3, GABRA1, GABRA6, GABRA4, GABRA2, GABRB3, GABRB2, GABRB1, GABRG3, GABRG2, GABRG1, GABRD, GABRE, GABRQ, GABRP, GABRR1, GABRR2, GABRR3)
Acetylcholine -> CHRNA4/CHRNB2
Nicotine --- CHRNA4/CHRNB2
Acetylcholine -> CHRNA7
Nicotine -> CHRNA7
L-Glutamate -> GRIN1 group (GRIN1, GRIN2A, GRIN2B, GRIN2C, GRIN2D, GRIN3A, GRIN3B); GRIA1 group (GRIA1, GRIA2, GRIA3, GRIA4)

Genes:
CACNA1A (112908114): voltage-dependent P/Q-type calcium channel subunit alpha-1A [K04344]
CHRNA4 (112932275): neuronal acetylcholine receptor subunit alpha-4 isoform X1 [K04806]
CHRNA6 (112916163): neuronal acetylcholine receptor subunit alpha-6 isoform X1 [K04808]
CHRNA7 (112910145): neuronal acetylcholine receptor subunit alpha-7 isoform X1 [K04809]
CHRNB2 (112918891): neuronal acetylcholine receptor subunit beta-2 isoform X1 [K04813]
CACNA1B (112911427): voltage-dependent N-type calcium channel subunit alpha-1B [K04849]
GABRA5 (112907087): gamma-aminobutyric acid receptor subunit alpha-5 isoform X1 [K05175]
GABRA3 (112909782): gamma-aminobutyric acid receptor subunit alpha-3 [K05175]
GABRA1 (112926565): gamma-aminobutyric acid receptor subunit alpha-1 [K05175]
GABRA6 (112928630): gamma-aminobutyric acid receptor subunit alpha-6 [K05175]
GABRA4 (112933395): gamma-aminobutyric acid receptor subunit alpha-4 [K05175]
GABRA2 (112933396): gamma-aminobutyric acid receptor subunit alpha-2 isoform X1 [K05175]
GABRB3 (112907091): gamma-aminobutyric acid receptor subunit beta-3 [K05181]
GABRB2 (112926572): gamma-aminobutyric acid receptor subunit beta-2 isoform X1 [K05181]
GABRB1 (112933346): gamma-aminobutyric acid receptor subunit beta-1 [K05181]
GABRD (112926171): gamma-aminobutyric acid receptor subunit delta isoform X1 [K05184]
GABRE (112909798): gamma-aminobutyric acid receptor subunit epsilon [K05185]
GABRG3 (112907104): gamma-aminobutyric acid receptor subunit gamma-3 [K05186]
GABRG2 (112926546): gamma-aminobutyric acid receptor subunit gamma-2 isoform X1 [K05186]
GABRG1 (112933340): gamma-aminobutyric acid receptor subunit gamma-1 [K05186]
GABRP (112926250): gamma-aminobutyric acid receptor subunit pi isoform X1 [K05189]
GABRR1 (112908394): gamma-aminobutyric acid receptor subunit rho-1 [K05190]
GABRR2 (112908407): gamma-aminobutyric acid receptor subunit rho-2 [K05190]
GABRR3 (112913665): LOW QUALITY PROTEIN: gamma-aminobutyric acid receptor subunit rho-3 [K05190]
GABRQ (112909794): gamma-aminobutyric acid receptor subunit theta [K05192]
GRIA1 (112927052): glutamate receptor 1 [K05197]
GRIA2 (112926917): glutamate receptor 2 isoform X1 [K05198]
GRIA3 (112934436): glutamate receptor 3 isoform X1 [K05199]
GRIA4 (112925947): glutamate receptor 4 isoform X1 [K05200]
GRIN1 (112911422): glutamate receptor ionotropic, NMDA 1 isoform X1 [K05208]
GRIN2A (112923309): glutamate receptor ionotropic, NMDA 2A [K05209]
GRIN2B (112917264): glutamate receptor ionotropic, NMDA 2B [K05210]
GRIN2C (112920657): glutamate receptor ionotropic, NMDA 2C [K05211]
GRIN2D (112931519): glutamate receptor ionotropic, NMDA 2D [K05212]
GRIN3A (112930769): glutamate receptor ionotropic, NMDA 3A isoform X1 [K05213]
GRIN3B (112935511): glutamate receptor ionotropic, NMDA 3B [K05214]
SLC17A8 (112930695): vesicular glutamate transporter 3 [K12302]
SLC17A7 (112931290): vesicular glutamate transporter 1 [K12302]
SLC17A6 (112934720): vesicular glutamate transporter 2 isoform X1 [K12302]
SLC32A1 (112928131): vesicular inhibitory amino acid transporter [K15015]

Name of this pathway: Nicotine addiction - Vulpes vulpes (red fox)
KEGG pathway vvp05033
Class: Human Diseases > Substance dependence

Nicotine is one of the main psychoactive ingredients in tobacco that contributes to the harmful tobacco smoking habit. A common feature of addictive drugs, including nicotine, is that they increase dopamine (DA) release in the nucleus accumbens (NAc). The principal dopaminergic projections to NAc arise from neurons in the ventral tegmental area (VTA). In the VTA, alpha6- and alpha4beta2-containing nAChRs (alpha6*-AChRs and alpha4beta2*-AChRs, respectively) are located on GABAergic terminals and provide inhibitory inputs onto DAergic neuons, while alpha7*-nAChRs are located on glutamatergic terminals and activation of these receptors enhances glutamate release and increases excitability of DAergic neurons. Nicotine acts as an agonist to activate and desensitize these nicotinic acetylcholine receptors (nAChRs). After a short exposure to nicotine, alpha6*- and alpha4beta2*- nAChRs on GABAergic afferents are desensitized, decreasing GABA release and decreasing local inhibition of DA neurons. But the alpha7*-nAChRs on glutamatergic afferents remain active and enhance glutamate excitation of the DA neurons, leading to increased DA release in the NAc -and so facilitate the reinforcing effects of nicotine.
